S-adenosyl-L-methionine biosynthesis in Elusimicrobium minutum Pei191

Class: Amino-acid biosynthesis. Proteins placed by automatic annotation (unreviewed entries).

Sub-pathway: S-adenosyl-L-methionine from L-methionine
Step 1 of 1: methionine adenosyltransferase (EC 2.5.1.6). Genes: metK (Emin_1246, B2KE50)
  L-methionine + ATP + H2O = S-adenosyl-L-methionine + phosphate + diphosphate [RHEA:21080]
